Pyridoxine 5'-phosphate biosynthesis in Bergeyella cardium

Class: Cofactor biosynthesis. Proteins placed by automatic annotation (unreviewed entries).

Sub-pathway: pyridoxine 5'-phosphate from D-erythrose 4-phosphate
Step 3 of 5: phosphoserine transaminase (EC 2.6.1.52). Genes: serC (DBX24_01125, A0A6P1QUW2)
  4-(phosphooxy)-L-threonine + 2-oxoglutarate = (R)-3-hydroxy-2-oxo-4-phosphooxybutanoate + L-glutamate [RHEA:16573]
  O-phospho-L-serine + 2-oxoglutarate = 3-phosphooxypyruvate + L-glutamate [RHEA:14329]
Step 5 of 5: pyridoxine 5'-phosphate synthase (EC 2.6.99.2). Genes: pdxJ (DBX24_07205, A0A6P1QXF0)
  3-amino-2-oxopropyl phosphate + 1-deoxy-D-xylulose 5-phosphate = pyridoxine 5'-phosphate + phosphate + 2 H2O + H(+) [RHEA:15265]
